# Sulfur relay system - Manihot esculenta (cassava)
KEGG pathway mesc04122
Organism: Manihot esculenta (cassava) (Eukaryotes > Plants > Eudicots > Spurge family)
Derived from the reference map by orthology, which does not show that the pathway is active here.
Class: Genetic Information Processing > Folding, sorting and degradation

[Interactions and regulation (reference wiring, genes placed by orthology)]
* 110628294 [iscS] activates 110599601 [TST]/110617681 [TST].
* 110599601 [TST]/110617681 [TST] activates 110612109 [MOCS3].
* 110620442 [CTU1] activates 110622068 [CTU2].
* 110628294 [iscS] activates 110612109 [MOCS3].
* 110620414 [URM1] activates 110612109 [MOCS3].
* 110628381 [MOCS2B] binds 110612109 [MOCS3] and 110611787 [MOCS2A].

[Genes]
* 110628294: cysteine desulfurase, mitochondrial [K04487; EC 2.8.1.7]
* 110599601: thiosulfate/3-mercaptopyruvate sulfurtransferase 1, mitochondrial isoform X1 [K01011; EC 2.8.1.1, 2.8.1.2]
* 110617681: thiosulfate/3-mercaptopyruvate sulfurtransferase 1, mitochondrial isoform X2 [K01011; EC 2.8.1.1, 2.8.1.2]
* 110620414: ubiquitin-related modifier 1 homolog 2 [K12161]
* 110612109: adenylyltransferase and sulfurtransferase MOCS3 [K11996; EC 2.7.7.80, 2.8.1.11]
* 110620442: cytoplasmic tRNA 2-thiolation protein 1 isoform X1 [K14168; EC 2.7.7.-]
* 110622068: cytoplasmic tRNA 2-thiolation protein 2 isoform X1 [K14169]
* 110611787: molybdopterin synthase sulfur carrier subunit [K21232]
* 110628381: molybdopterin synthase catalytic subunit [K03635; EC 2.8.1.12]
* 110625375: GTP 3',8-cyclase, mitochondrial [K03639; EC 4.1.99.22]
* 110616284: cyclic pyranopterin monophosphate synthase, mitochondrial [K03637; EC 4.6.1.17]
